Guanine degradation in Kangsaoukella pontilimi

Class: Purine metabolism. Proteins placed by automatic annotation (unreviewed entries).

Sub-pathway: xanthine from guanine
Step 1 of 1: guanine deaminase (EC 3.5.4.3). Genes: guaD (GQ651_01450, A0A7C9INY5)
  guanine + H2O + H(+) = xanthine + NH4(+) [RHEA:14665]
